L-phenylalanine degradation in Gymnodraco acuticeps

Class: Amino-acid degradation. Proteins placed by automatic annotation (unreviewed entries).

Sub-pathway: acetoacetate and fumarate from L-phenylalanine
Step 1 of 6: phenylalanine 4-monooxygenase (EC 1.14.16.1). Genes: pah (A0A6P8W2X6)
  (6R)-L-erythro-5,6,7,8-tetrahydrobiopterin + L-phenylalanine + O2 = (4aS,6R)-4a-hydroxy-L-erythro-5,6,7,8-tetrahydrobiopterin + L-tyrosine [RHEA:20273]
Step 2 of 6: tyrosine transaminase (EC 2.6.1.5); aromatic-amino-acid transaminase (EC 2.6.1.57). Genes: tat (A0A6P8UYM0)
  L-tyrosine + 2-oxoglutarate = 3-(4-hydroxyphenyl)pyruvate + L-glutamate [RHEA:15093]
Step 4 of 6: homogentisate 1,2-dioxygenase (EC 1.13.11.5). Genes: hgd (A0A6P8T0M6)
  homogentisate + O2 = 4-maleylacetoacetate + H(+) [RHEA:15449]
Step 5 of 6: maleylacetoacetate isomerase (EC 5.2.1.2); glutathione transferase (EC 2.5.1.18). Genes: gstz1 (A0A6P8ULI6)
  4-maleylacetoacetate = 4-fumarylacetoacetate [RHEA:14817]
  RX + glutathione = an S-substituted glutathione + a halide anion + H(+) [RHEA:16437]
Step 6 of 6: fumarylacetoacetase (EC 3.7.1.2). Genes: LOC117553166 (A0A6P8V0E7), LOC117557021 (A0A6P8VTD8)
  4-fumarylacetoacetate + H2O = acetoacetate + fumarate + H(+) [RHEA:10244]
